Organism: Thermus arciformis. Proteins placed by automatic annotation (unreviewed entries).

Sub-pathway: L-leucine from 3-methyl-2-oxobutanoate
Step 1 of 4: 2-isopropylmalate synthase (EC 2.3.3.13). Genes: leuA (SAMN04488243_10451, A0A1G7E1A9)
  3-methyl-2-oxobutanoate + acetyl-CoA + H2O = (2S)-2-isopropylmalate + CoA + H(+) [RHEA:21524]
Step 2 of 4: 3-isopropylmalate dehydratase (EC 4.2.1.33). Genes: leuD (SAMN04488243_10221, A0A1G7D5S4), leuC (SAMN04488243_10222, A0A1G7D7Q6), leuC (SAMN04488243_10598, A0A1G7EH06), leuD (SAMN04488243_10597, A0A1G7EHK4)
  (2R,3S)-3-isopropylmalate = (2S)-2-isopropylmalate [RHEA:32287]
Step 3 of 4: 3-isopropylmalate dehydrogenase (EC 1.1.1.85). Genes: leuB (SAMN04488243_10596, A0A1G7EHH5)
  (2R,3S)-3-isopropylmalate + NAD(+) = 4-methyl-2-oxopentanoate + CO2 + NADH [RHEA:32271]
Step 4 of 4: branched-chain-amino-acid transaminase (EC 2.6.1.42). Genes: ilvE (SAMN04488243_12911, A0A1G7IVV0)
  L-leucine + 2-oxoglutarate = 4-methyl-2-oxopentanoate + L-glutamate [RHEA:18321]
  L-valine + 2-oxoglutarate = 3-methyl-2-oxobutanoate + L-glutamate [RHEA:24813]
  L-isoleucine + 2-oxoglutarate = (S)-3-methyl-2-oxopentanoate + L-glutamate [RHEA:24801]

Pathway: L-leucine biosynthesis (amino-acid biosynthesis) in Thermus arciformis.
